MapMan bin: Cell wall organisation > pectin > xylogalacturonan > biosynthesis
Species: Oryza sativa Japonica Group
Database: MapMan bin assignment (MapMan store resource 541)
Identifier: 21.3.4.1
Parent bin: Cell wall organisation > pectin > xylogalacturonan
Child terms with annotated genes: Cell wall organisation > pectin > xylogalacturonan > biosynthesis > xylogalacturonan xylosyltransferase (3)

Cell wall organisation > pectin > xylogalacturonan > biosynthesis > xylogalacturonan xylosyltransferase (3):
LOC107276370, LOC4342609, LOC4334925
